MapMan bin: RNA processing > RNA modification > tRNA methylation > tRNA adenosine-methyltransferase (TRM13)
Species: Sorghum bicolor
Database: MapMan bin assignment (PLAZA 5.0)
Identifier: 16.5.7.12
Parent bin: RNA processing > RNA modification > tRNA methylation

Genes assigned to this bin (1):
- LOC8079684 (tRNA:m(4)X modification enzyme TRM13 homolog)
